Translation factors in Candidatus Nitrosomarinus catalina SPOT01

Genome GCF_002156965.1 (Nitrososphaerota); 13 of 21 orthologous groups present.

- SUI1, Translation initiation factor 1 (eIF-1/SUI1) (COG0023): NMSP_RS05055 (WP_067957946.1, 102 aa)
- Efp, Translation elongation factor P (EF-P)/translation initiation factor 5A (eIF-5A) (COG0231): NMSP_RS05455 (WP_086907815.1, 137 aa)
- InfA, Translation initiation factor IF-1 (COG0361): NMSP_RS05480 (WP_086908400.1, 103 aa)
- FusA, Translation elongation factor EF-G, a GTPase (COG0480): NMSP_RS03365 (WP_086907445.1, 730 aa)
- InfB, Translation initiation factor IF-2, a GTPase (COG0532): NMSP_RS07135 (WP_086908106.1, 593 aa)
- SUI2, Translation initiation factor 2, alpha subunit (eIF-2alpha) (COG1093): NMSP_RS00390 (WP_086906953.1, 263 aa)
- eRF1, Peptide chain release factor 1 (eRF1) (COG1503): NMSP_RS04135 (WP_086907581.1, 426 aa), NMSP_RS04475 (WP_086907645.1, 351 aa)
- GCD7, Translation initiation factor 2, beta subunit (eIF-2beta)/eIF-5 N-terminal domain (COG1601): NMSP_RS01625 (WP_086907157.1, 140 aa)
- TIF6, Translation initiation factor 6 (eIF-6) (COG1976): NMSP_RS07090 (WP_086908097.1, 221 aa)
- EFB1, Translation elongation factor EF-1beta (COG2092): NMSP_RS02210 (WP_067959041.1, 88 aa)
- SelB, Selenocysteine-specific translation elongation factor SelB (COG3276): NMSP_RS03215 (WP_086907418.1, 306 aa)
- TEF1, Translation elongation factor EF-1alpha (GTPase) (COG5256): NMSP_RS02890 (WP_086907364.1, 432 aa)
- GCD11, Translation initiation factor 2, gamma subunit (eIF-2gamma, GTPase) (COG5257): NMSP_RS00370 (WP_086906949.1, 420 aa)
Not found in this genome: TufA (COG0050), Pth (COG0193), PrfA (COG0216), Tsf (COG0264), InfC (COG0290), GCD2 (COG1184), PrfB (COG1186), PrfC (COG4108)
